Guanine degradation in Neobacillus bataviensis LMG 21833

Class: Purine metabolism. Proteins placed by automatic annotation (unreviewed entries).

Sub-pathway: xanthine from guanine
Step 1 of 1: guanine deaminase (EC 3.5.4.3). Genes: BABA_22958 (K6D9M8)
  guanine + H2O + H(+) = xanthine + NH4(+) [RHEA:14665]
